A KEGG organism pathway
Organism: Coenobita brevimanus (land hermit crab)
Projected from a reference pathway through KEGG orthologs, so not all of it need apply to this organism.
Only part of this genome's gene assignments is listed here.

## Reactions
- Deamino-NAD+ => NAD+. ATP + Deamino-NAD+ + L-Glutamine + H2O <=> AMP + Diphosphate + NAD+ + L-Glutamate (R00257, EC 6.3.5.1). Catalysed by NAD+ synthase (glutamine-hydrolysing): Nadsyn (145409796).
- Nicotinate D-ribonucleotide => Nicotinate D-ribonucleoside. Nicotinate D-ribonucleotide + H2O <=> Nicotinate D-ribonucleoside + Orthophosphate (R03346, EC 3.1.3.5). Catalysed by 5'-nucleotidase: 145394037, Nt5b (145399227).
- Deamino-NAD+ => Nicotinate D-ribonucleotide. Deamino-NAD+ + H2O <=> AMP + Nicotinate D-ribonucleotide (R03004, EC 3.6.1.22). Catalysed by NAD+ diphosphatase: 145410701.
- NAD+ => Nicotinamide D-ribonucleotide. NAD+ + H2O <=> AMP + Nicotinamide D-ribonucleotide (R00103, EC 3.6.1.22). Catalysed by NAD+ diphosphatase: 145410701.
- NAD+ => Nicotinamide. NAD+ + Histone N6-acetyl-L-lysine + H2O <=> Nicotinamide + Histone-L-lysine + O-Acetyl-ADP-ribose + H+ (R10633, EC 2.3.1.286). Catalysed by NAD-dependent protein deacetylase sirtuin 3: 145408940.
- NAD+ => Nicotinamide. NAD+ + Protein N6-acetyl-L-lysine + H2O <=> Nicotinamide + Protein lysine + O-Acetyl-ADP-ribose + H+ (R10634, EC 2.3.1.286). Catalysed by NAD-dependent protein deacetylase sirtuin 3: 145408940.
- NAD+ <=> NADP+. NADPH + NAD+ + H+ <=> NADP+ + NADH + H+ (R13176, EC 7.1.1.1). Catalysed by proton-translocating NAD(P)+ transhydrogenase: 145405084.
- Nicotinamide D-ribonucleotide => Nicotinamide-beta-riboside. Nicotinamide D-ribonucleotide + H2O <=> Nicotinamide-beta-riboside + Orthophosphate (R02323, EC 3.1.3.5). Catalysed by 5'-nucleotidase: 145394037, Nt5b.

Name of this pathway: Nicotinate and nicotinamide metabolism - Coenobita brevimanus (land hermit crab)
KEGG pathway cbrm00760
Class: Metabolism > Metabolism of cofactors and vitamins
